sucrose degradation II (sucrose synthase)

Organism: Fragaria vesca subsp. Vesca
Source: Fvesca_vescaCyc enzyme list, placed on PMN pathways by enzyme name (computationally predicted pathway/genome database)

Reactions in order:
1. sucrose + UDP + H+ => UDP-α-D-glucose + β-D-fructofuranose (EC 2.4.1.13; SUCROSE-SYNTHASE-RXN)
   enzyme: sucrose synthase, encoded by FvH4_2g26000, FvH4_2g39300, FvH4_4g18710, FvH4_5g18160, FvH4_1g07260, FvH4_1g09360, FvH4_1g27400
2. UDP-α-D-glucose + diphosphate <=> α-D-glucopyranose 1-phosphate + UTP + H+ (EC 2.7.7.64, 2.7.7.9; GLUC1PURIDYLTRANS-RXN)
   no enzyme is linked to this step in the database
3. α-D-glucopyranose 1-phosphate <=> D-glucopyranose 6-phosphate (EC 5.4.2.2; PHOSPHOGLUCMUT-RXN)
   enzyme: phosphoglucomutase, encoded by FvH4_7g19370, FvH4_7g28680, FvH4_7g28700, FvH4_4g32820, FvH4_4g33980
4. α-D-glucose 6-phosphate <=> β-D-fructofuranose 6-phosphate (EC 5.3.1.9; PGLUCISOM-RXN)
   enzyme: glucose-6-phosphate isomerase, encoded by FvH4_2g39910, FvH4_5g35680
5. β-D-fructofuranose + ATP => H+ + β-D-fructofuranose 6-phosphate + ADP (EC 2.7.1.4; FRUCTOKINASE-RXN)
   enzyme: fructokinase, encoded by FvH4_7g12690, FvH4_7g28710, FvH4_4g10860, FvH4_4g29720, FvH4_1g06270, FvH4_1g18730, FvH4_6g12270, FvH4_1g23010, FvH4_1g23020, FvH4_1g28890, FvH4_2g00080, FvH4_2g01390
   follows step 1

Genes (26): FvH4_2g26000, FvH4_2g39300, FvH4_4g18710, FvH4_5g18160, FvH4_1g07260, FvH4_1g09360, FvH4_1g27400, FvH4_7g19370, FvH4_7g28680, FvH4_7g28700, FvH4_4g32820, FvH4_4g33980, FvH4_2g39910, FvH4_5g35680, FvH4_7g12690, FvH4_7g28710, FvH4_4g10860, FvH4_4g29720, FvH4_1g06270, FvH4_1g18730, FvH4_6g12270, FvH4_1g23010, FvH4_1g23020, FvH4_1g28890, FvH4_2g00080, FvH4_2g01390

Identifier: PWY-3801
Pathway class: Sucrose Degradation
Linked pathways: β-D-fructofuranose 6-phosphate -> glycolysis II (from fructose 6-phosphate)
Expected taxonomic range: Cyanobacteriota; Viridiplantae
Evidence in the reference record: experimental

Summary (from the reference record of this pathway):
Oxygen deprivation is a primary stress in plants subjected to flooding. Under low oxygen tensions, plants modify several aspects of their metabolism, in particular by shifting from respiratory to fermentative energy production. Increased activity of the ethanol fermentation pathway from pyruvate allows reoxidation of NADH produced in glycolysis, thus enabling the plant to generate ATP independent of oxidative phosphorylation [PMID 11787018]. Anaerobic treatment of maize seedling was shown to drastically alter the profile of total protein synthesis. In an anaerobic environment 20 proteins, which account for more than 70% of the total translation, are selectively synthesized [PMID 7418006]. Most of the anaerobic proteins identified were found to be enzymes of glycolysis or sugar-phosphate metabolism: sucrose synthase, aldolase, pyruvate decarboxylase, enolase, glucose-6-phosphate isomerase, glyceraldehyde-3-phosphate dehydrogenase, alcohol dehydrogenase [PMID 12509333]. Under anaerobic conditions, sucrose is mobilized from several other pathways to enter glycolysis via its conversion to glucose and fructose. Whereas in an aerobic environment the end-product of glycolysis: pyruvate, is metabolized into acetyl-CoA and carbon dioxide, under anaerobic conditions, pyruvate is metabolized to form either lactate or ethanol. Evidence suggests that the reduction of pyruvate to lactate by lactate dehydrogenase is a minor pathway. Indeed, the lowering of pH concomitant to lactate accumulation is likely to switch off lactate production whilst activating pyruvate decarboxylase involved in the conversion of pyruvate to acetaldehyde, in turn metabolized to ethanol by alcohol dehydrogenase.
